EMBL GEMs Tenacibaculum soleae UCD KL19: Histidine metabolism
Organism: Tenacibaculum soleae UCD KL19
14 reactions and 13 genes.
The model file names no subsystems; reactions are grouped by the subsystem or pathway that their identifiers have in BiGG, VMH, KEGG or MetaCyc, so a group may be only a fragment of its pathway.

- ATP + Alpha-D-Ribose 5-phosphate <=> AMP + H+ + 5-Phospho-alpha-D-ribose 1-diphosphate in the cytosol. Phosphoribosylpyrophosphate synthetase (EC 2.7.6.1), encoded by WP_068702121.1.
- ATP + 5-Phospho-alpha-D-ribose 1-diphosphate => Diphosphate + 1-(5-Phosphoribosyl)-ATP in the cytosol. ATP phosphoribosyltransferase (EC 2.4.2.17), encoded by WP_068706325.1.
- H2O + 1-(5-Phosphoribosyl)-ATP => H+ + Diphosphate + 1-(5-Phosphoribosyl)-AMP in the cytosol. Phosphoribosyl-ATP pyrophosphatase (EC 3.6.1.31), encoded by WP_068706339.1.
- H2O + 1-(5-Phosphoribosyl)-AMP => 1-(5-Phosphoribosyl)-5-[(5-phosphoribosylamino)methylideneamino]imidazole-4-carboxamide in the cytosol. Phosphoribosyl-AMP cyclohydrolase (EC 3.5.4.19), encoded by WP_068706339.1.
- 1-(5-Phosphoribosyl)-5-[(5-phosphoribosylamino)methylideneamino]imidazole-4-carboxamide <=> 5-[(5-phospho-1-deoxyribulos-1-ylamino)methylideneamino]-1-(5-phosphoribosyl)imidazole-4-carboxamide in the cytosol. 1-(5-phosphoribosyl)-5-[(5-phosphoribosylamino)methylideneamino)imidazole-4-carboxamide isomerase (EC 5.3.1.16), encoded by WP_068706335.1.
- L-Glutamine + 5-[(5-phospho-1-deoxyribulos-1-ylamino)methylideneamino]-1-(5-phosphoribosyl)imidazole-4-carboxamide => 5-Amino-1-(5-Phospho-D-ribosyl)imidazole-4-carboxamide + D-erythro-1-(Imidazol-4-yl)glycerol 3-phosphate + L-Glutamate + H+ in the cytosol. Imidazole-glycerol-3-phosphate synthase (EC 4.1.3.-), encoded by WP_068706337.1.
- D-erythro-1-(Imidazol-4-yl)glycerol 3-phosphate => H2O + 3-(Imidazol-4-yl)-2-oxopropyl phosphate in the cytosol. Imidazoleglycerol-phosphate dehydratase (EC 4.2.1.19), encoded by WP_068706331.1.
- L-Glutamate + 3-(Imidazol-4-yl)-2-oxopropyl phosphate => 2-Oxoglutarate + L-Histidinol phosphate in the cytosol. Histidinol-phosphate transaminase (EC 2.6.1.9), encoded by WP_068706329.1.
- H2O + L-Histidinol phosphate => L-Histidinol + Phosphate in the cytosol. Histidinol-phosphatase (EC 3.1.3.15), encoded by WP_068706331.1.
- H2O + L-Histidinol + 2 NAD+ => 3 H+ + L-Histidine + 2 NADH in the cytosol. Histidinol dehydrogenase (EC 1.1.1.23), encoded by WP_068706327.1.
- L-Histidine => Ammonium + Urocanate in the cytosol. Histidase r (EC 4.3.1.3), encoded by WP_068701488.1.
- H2O + Urocanate => 4-Imidazolone-5-propanoate in the cytosol. Urocanase (EC 4.2.1.49), encoded by WP_068701486.1.
- H2O + 4-Imidazolone-5-propanoate => H+ + N-Formimidoyl-L-glutamate in the cytosol. Imidazolonepropionase (EC 3.5.2.7), encoded by WP_068704004.1.
- H+ + H2O + N-Formimidoyl-L-glutamate => L-Glutamate + Formamide in the cytosol. Formimidoylglutamase (EC 3.5.3.8), encoded by WP_068703138.1 or WP_068704005.1.

Genes: WP_068706325.1, WP_068703138.1, WP_068704005.1, WP_068701488.1, WP_068706327.1, WP_068706331.1, WP_068706329.1, WP_068706337.1, WP_068704004.1, WP_068706339.1, WP_068706335.1, WP_068702121.1, WP_068701486.1